# Coenzyme metabolism > chlorophyll metabolism > chlorophyll biosynthesis > magnesium-chelatase complex

Organism: Salvia bowleyana
Source: MapMan bin assignment (PLAZA 5.0)

Coenzyme metabolism > chlorophyll metabolism > chlorophyll biosynthesis > magnesium-chelatase complex > component CHLD (1):
- SalBow6G0254

Coenzyme metabolism > chlorophyll metabolism > chlorophyll biosynthesis > magnesium-chelatase complex > component CHLH (1):
- SalBow6G2907

Coenzyme metabolism > chlorophyll metabolism > chlorophyll biosynthesis > magnesium-chelatase complex > component CHLI (1):
- SalBow8G5070

Coenzyme metabolism > chlorophyll metabolism > chlorophyll biosynthesis > magnesium-chelatase complex > accessory component GUN4 (1):
- SalBow6G0037

Identifier: 7.13.1.1
Parent bin: Coenzyme metabolism > chlorophyll metabolism > chlorophyll biosynthesis
Child terms with annotated genes: Coenzyme metabolism > chlorophyll metabolism > chlorophyll biosynthesis > magnesium-chelatase complex > component CHLD (1); Coenzyme metabolism > chlorophyll metabolism > chlorophyll biosynthesis > magnesium-chelatase complex > component CHLH (1); Coenzyme metabolism > chlorophyll metabolism > chlorophyll biosynthesis > magnesium-chelatase complex > component CHLI (1); Coenzyme metabolism > chlorophyll metabolism > chlorophyll biosynthesis > magnesium-chelatase complex > accessory component GUN4 (1)
